Citrate cycle (TCA cycle) - Sinorhizobium garamanticum
KEGG pathway egi00020
Organism: Sinorhizobium garamanticum (Prokaryotes > Bacteria > Alphaproteobacteria > Sinorhizobium)
Derived from the reference map by orthology, which does not show that the pathway is active here.
Class: Metabolism > Carbohydrate metabolism

The citrate cycle (TCA cycle, Krebs cycle) is an important aerobic pathway for the final steps of the oxidation of carbohydrates and fatty acids. The cycle starts with acetyl-CoA, the activated form of acetate, derived from glycolysis and pyruvate oxidation for carbohydrates and from beta oxidation of fatty acids. The two-carbon acetyl group in acetyl-CoA is transferred to the four-carbon compound of oxaloacetate to form the six-carbon compound of citrate. In a series of reactions two carbons in citrate are oxidized to CO2 and the reaction pathway supplies NADH for use in the oxidative phosphorylation and other metabolic processes. The pathway also supplies important precursor metabolites including 2-oxoglutarate. At the end of the cycle the remaining four-carbon part is transformed back to oxaloacetate. According to the genome sequence data, many organisms seem to lack genes for the full cycle, but contain genes for specific segments.

[Citrate cycle (TCA cycle, Krebs cycle) (module M00009, complete in this genome)]
Step 1: Acetyl-CoA + Oxaloacetate <=> Citrate. Citrate + CoA <=> Acetyl-CoA + H2O + Oxaloacetate (R00351, EC 2.3.3.1). Catalysed by citrate synthase: PZN02_002686, gltA (PZN02_003608).
Step 2: Citrate <=> Isocitrate. Citrate <=> cis-Aconitate + H2O (R01325, EC 4.2.1.3). Catalysed by aconitate hydratase: acnA (PZN02_001361). Then: Isocitrate <=> cis-Aconitate + H2O (R01900, EC 4.2.1.3). Catalysed by aconitate hydratase: acnA. Alternatively: Citrate <=> Isocitrate (R01324, EC 4.2.1.3). Catalysed by aconitate hydratase: acnA.
Step 3: Isocitrate => 2-Oxoglutarate. Isocitrate + NADP+ <=> Oxalosuccinate + NADPH + H+ (R01899, EC 1.1.1.42). Catalysed by isocitrate dehydrogenase: PZN02_003312. Then: Oxalosuccinate <=> 2-Oxoglutarate + CO2 (R00268, EC 1.1.1.42). Catalysed by isocitrate dehydrogenase: PZN02_003312. Alternatively: Isocitrate + NADP+ <=> 2-Oxoglutarate + CO2 + NADPH + H+ (R00267, EC 1.1.1.42). Catalysed by isocitrate dehydrogenase: PZN02_003312.
Step 4: 2-Oxoglutarate + Enzyme N6-(lipoyl)lysine => [Dihydrolipoyllysine-residue succinyltransferase] S-succinyldihydrolipoyllysine. 2-Oxoglutarate + Thiamin diphosphate <=> 3-Carboxy-1-hydroxypropyl-ThPP + CO2 (R00621, EC 1.2.4.2). Catalysed by 2-oxoglutarate dehydrogenase E1 component: PZN02_001478. Then: 3-Carboxy-1-hydroxypropyl-ThPP + Enzyme N6-(lipoyl)lysine <=> [Dihydrolipoyllysine-residue succinyltransferase] S-succinyldihydrolipoyllysine + Thiamin diphosphate (R03316, EC 1.2.4.2). Catalysed by 2-oxoglutarate dehydrogenase E1 component: PZN02_001478. Alternatively: 2-Oxoglutarate + Enzyme N6-(lipoyl)lysine <=> [Dihydrolipoyllysine-residue succinyltransferase] S-succinyldihydrolipoyllysine + CO2 (R01700, EC 1.2.4.2). Catalysed by 2-oxoglutarate dehydrogenase E1 component: PZN02_001478.
Step 5: [Dihydrolipoyllysine-residue succinyltransferase] S-succinyldihydrolipoyllysine <=> Succinyl-CoA + Enzyme N6-(dihydrolipoyl)lysine. Succinyl-CoA + Enzyme N6-(dihydrolipoyl)lysine <=> CoA + [Dihydrolipoyllysine-residue succinyltransferase] S-succinyldihydrolipoyllysine (R02570, EC 2.3.1.61). Catalysed by 2-oxoglutarate dehydrogenase E2 component (dihydrolipoamide succinyltransferase): odhB (PZN02_001479).
Step 6: Enzyme N6-(dihydrolipoyl)lysine <=> Enzyme N6-(lipoyl)lysine. Enzyme N6-(dihydrolipoyl)lysine + NAD+ <=> Enzyme N6-(lipoyl)lysine + NADH + H+ (R07618, EC 1.8.1.4). Catalysed by dihydrolipoyl dehydrogenase: lpdA (PZN02_001485), lpdA (PZN02_001622), lpdA (PZN02_003665).
Step 7: Succinyl-CoA <=> Succinate. ATP + Succinate + CoA <=> ADP + Orthophosphate + Succinyl-CoA (R00405, EC 6.2.1.5). Catalysed by succinyl-CoA synthetase alpha subunit: sucD (PZN02_001477); succinyl-CoA synthetase beta subunit: sucC (PZN02_001476).
Step 8: Succinate <=> Fumarate. Quinone + Succinate <=> Hydroquinone + Fumarate (R02164, EC 1.3.5.1). Catalysed by succinate dehydrogenase flavoprotein subunit: sdhA (PZN02_001469); succinate dehydrogenase iron-sulfur subunit: PZN02_001471; succinate dehydrogenase cytochrome b subunit: sdhC (PZN02_001467); succinate dehydrogenase membrane anchor subunit: sdhD (PZN02_001468).
Step 9: Fumarate <=> (S)-Malate. (S)-Malate <=> Fumarate + H2O (R01082, EC 4.2.1.2). Catalysed by fumarate hydratase, class II: fumC (PZN02_003248), PZN02_006131.
Step 10: (S)-Malate <=> Oxaloacetate. (S)-Malate + NAD+ <=> Oxaloacetate + NADH + H+ (R00342, EC 1.1.1.37). Catalysed by malate dehydrogenase: mdh (PZN02_001475).

[Pyruvate oxidation, pyruvate => acetyl-CoA (module M00307, complete in this genome)]
Step 1: Pyruvate + Thiamin diphosphate => 2-(alpha-Hydroxyethyl)thiamine diphosphate. Pyruvate + Thiamin diphosphate <=> 2-(alpha-Hydroxyethyl)thiamine diphosphate + CO2 (R00014, EC 1.2.4.1). Catalysed by pyruvate dehydrogenase E1 component subunit alpha: pdhA (PZN02_003670); pyruvate dehydrogenase E1 component subunit beta: PZN02_003669.
Step 2: 2-(alpha-Hydroxyethyl)thiamine diphosphate + Enzyme N6-(lipoyl)lysine <=> [Dihydrolipoyllysine-residue acetyltransferase] S-acetyldihydrolipoyllysine + Thiamin diphosphate (R03270, EC 1.2.4.1). Catalysed by pyruvate dehydrogenase E1 component subunit alpha: pdhA; pyruvate dehydrogenase E1 component subunit beta: PZN02_003669.
Step 3: [Dihydrolipoyllysine-residue acetyltransferase] S-acetyldihydrolipoyllysine <=> Acetyl-CoA + Enzyme N6-(dihydrolipoyl)lysine. Acetyl-CoA + Enzyme N6-(dihydrolipoyl)lysine <=> CoA + [Dihydrolipoyllysine-residue acetyltransferase] S-acetyldihydrolipoyllysine (R02569, EC 2.3.1.12). Catalysed by pyruvate dehydrogenase E2 component (dihydrolipoyllysine-residue acetyltransferase): PZN02_003668.
Alternative to steps 1-3: Pyruvate => Acetyl-CoA. Pyruvate + CoA + NAD+ <=> Acetyl-CoA + CO2 + NADH + H+ (R00209, EC 1.2.1.104). Catalysed by pyruvate dehydrogenase E1 component subunit alpha: pdhA; pyruvate dehydrogenase E1 component subunit beta: PZN02_003669; dihydrolipoyl dehydrogenase: lpdA; pyruvate dehydrogenase E2 component (dihydrolipoyllysine-residue acetyltransferase): PZN02_003668.
Step 4: Enzyme N6-(dihydrolipoyl)lysine <=> Enzyme N6-(lipoyl)lysine. Reaction R07618 (lpdA), as in step 6 of module M00009.

[Further reactions]
Oxaloacetate => Phosphoenolpyruvate. ATP + Oxaloacetate <=> ADP + Phosphoenolpyruvate + CO2 (R00341, EC 4.1.1.49). Catalysed by phosphoenolpyruvate carboxykinase (ATP): PZN02_001204.
Pyruvate => Oxaloacetate. ATP + Pyruvate + HCO3- <=> ADP + Orthophosphate + Oxaloacetate (R00344, EC 6.4.1.1). Catalysed by pyruvate carboxylase: pyc (PZN02_001311).

[Compounds on the reference map, across all species]
Pyruvate; Acetyl-CoA; 2-Oxoglutarate; Oxaloacetate; Succinate; Thiamin diphosphate; Phosphoenolpyruvate; Succinyl-CoA; Fumarate; (S)-Malate; Citrate; Isocitrate; cis-Aconitate; 2-(alpha-Hydroxyethyl)thiamine diphosphate; Oxalosuccinate; 3-Carboxy-1-hydroxypropyl-ThPP; Enzyme N6-(lipoyl)lysine; Enzyme N6-(dihydrolipoyl)lysine; [Dihydrolipoyllysine-residue succinyltransferase] S-succinyldihydrolipoyllysine; [Dihydrolipoyllysine-residue acetyltransferase] S-acetyldihydrolipoyllysine

[Modules complete in this genome]
Citrate cycle, first carbon oxidation, oxaloacetate => 2-oxoglutarate (M00010)
Citrate cycle, second carbon oxidation, 2-oxoglutarate => oxaloacetate (M00011)
Gluconeogenesis, oxaloacetate => fructose-6P (M00003)
Citrate cycle (TCA cycle, Krebs cycle) (M00009)
Pyruvate oxidation, pyruvate => acetyl-CoA (M00307)

[Related pathways]
Glycolysis / Gluconeogenesis; Ascorbate and aldarate metabolism; Fatty acid biosynthesis; Fatty acid degradation; Oxidative phosphorylation; Arginine biosynthesis; Alanine, aspartate and glutamate metabolism; Valine, leucine and isoleucine degradation; Tyrosine metabolism; D-Amino acid metabolism; Glyoxylate and dicarboxylate metabolism
